A KEGG organism pathway
Organism: Methylobacillus flagellatus (Prokaryotes > Bacteria > Betaproteobacteria > Methylobacillus)
Derived from the reference map by orthology, which does not show that the pathway is active here.

[Reactions]
  3-Chloro-2-methyldienelactone => 3-Chloro-2-methylmaleylacetate. 3-Chloro-2-methyldienelactone + H2O <=> 3-Chloro-2-methylmaleylacetate (R09220, EC 3.1.1.45). Catalysed by carboxymethylenebutenolidase: Mfla_2602.
  2-Chloro-5-methyl-cis-dienelactone => 2-Chloro-5-methylmaleylacetate. 2-Chloro-5-methyl-cis-dienelactone + H2O <=> 2-Chloro-5-methylmaleylacetate (R09222, EC 3.1.1.45). Catalysed by carboxymethylenebutenolidase: Mfla_2602.

Name of this pathway: Toluene degradation - Methylobacillus flagellatus
KEGG pathway mfa00623
Class: Metabolism > Xenobiotics biodegradation and metabolism
